Organism: Solanum tuberosum
Source: MapMan bin assignment (PLAZA 5.0)

Genes assigned to this bin (1):
- LOC102590905 (outer envelope pore protein 37, chloroplastic)

MapMan bin: Solute transport > porins > outer membrane porin (OEP37)
Identifier: 24.4.5
Parent bin: Solute transport > porins
